One subsystem of EMBL GEMs Thermanaerovibrio acidaminovorans DSM 6589, a genome-scale metabolic model of Thermanaerovibrio acidaminovorans DSM 6589: 58 reactions and 1 gene.
The model file names no subsystems; reactions are grouped by the subsystem or pathway that their identifiers have in BiGG, VMH, KEGG or MetaCyc, so a group may be only a fragment of its pathway.

reaction | equation | compartment | EC | gene rule | PMID
2,3-diaminopropionate transport via diffusion | 2,3-diaminopropionate [extracellular space] <-> 2,3-diaminopropionate [periplasm] | several | - | - | -
LalaDgluMdap (tripeptide) transport via diffusion (extracellular to periplasm) | L-alanine-D-glutamate-meso-2,6-diaminoheptanedioate [extracellular space] <-> L-alanine-D-glutamate-meso-2,6-diaminoheptanedioate [periplasm] | several | - | - | -
Acetate transport via diffusion (extracellular to periplasm) | Acetate [extracellular space] <-> Acetate [periplasm] | several | - | YP_003317838.1 | -
Adenine transport via diffusion (extracellular to periplasm) | Adenine [extracellular space] <-> Adenine [periplasm] | several | - | - | -
D-alanyl-D-alanine (DalaDala) transport via diffusion (extracellular to periplasm) | D-Alanyl-D-alanine [extracellular space] <-> D-Alanyl-D-alanine [periplasm] | several | - | - | -
L-alanine transport via diffusion (extracellular to periplasm) | L-Alanine [extracellular space] <-> L-Alanine [periplasm] | several | - | - | -
GlcNAc-anhMurNAc transport via diffusion (extracellular to periplasm) | N-Acetyl-D-glucosamine(anhydrous)N-Acetylmuramic acid [extracellular space] <-> N-Acetyl-D-glucosamine(anhydrous)N-Acetylmuramic acid [periplasm] | several | - | - | -
L-arginine transport via diffusion (extracellular to periplasm) | L-Arginine [extracellular space] <-> L-Arginine [periplasm] | several | - | - | -
L-aspartate transport via diffusion (extracellular to periplasm) | L-Aspartate [extracellular space] <-> L-Aspartate [periplasm] | several | - | - | -
Butyrate transport via diffusion (extracellular to periplasm) | Butyrate (n-C4:0) [extracellular space] <-> Butyrate (n-C4:0) [periplasm] | several | - | YP_003317838.1 | -
Calcium (Ca+2) transport via diffusion (extracellular to periplasm) | Calcium [extracellular space] <-> Calcium [periplasm] | several | 3.6.3.8 | YP_003317838.1 | -
Cadmium (Cd+2) transport via diffusion (extracellular to periplasm) | Cadmium [extracellular space] <-> Cadmium [periplasm] | several | - | YP_003317838.1 | -
Choline transport via diffusion (extracellular to periplasm) | Choline [extracellular space] <-> Choline [periplasm] | several | - | - | -
Chloride (Cl-1) transport via diffusion (extracellular to periplasm) | Chloride [extracellular space] <-> Chloride [periplasm] | several | - | YP_003317838.1 | -
CO2 transport via diffusion (extracellular to periplasm) | CO2 [extracellular space] <-> CO2 [periplasm] | several | - | YP_003317838.1 | -
Cobalt (Co+2) transport via diffusion (extracellular to periplasm) | Co2+ [extracellular space] <-> Co2+ [periplasm] | several | - | YP_003317838.1 | -
Copper (Cu+2) transport via diffusion (extracellular to periplasm) | Cu2+ [extracellular space] <-> Cu2+ [periplasm] | several | - | YP_003317838.1 | -
Decanoate transport via diffusion (extracellular to periplasm) | Decanoate (n-C10:0) [extracellular space] <-> Decanoate (n-C10:0) [periplasm] | several | - | - | -
Ethanol transport via diffusion (extracellular to periplasm) | Ethanol [extracellular space] <-> Ethanol [periplasm] | several | - | YP_003317838.1 | -
Iron (II) transport via diffusion (extracellular to periplasm) | Fe2+ [extracellular space] <-> Fe2+ [periplasm] | several | - | YP_003317838.1 | -
Iron (III) transport via diffusion (extracellular to periplasm) | Fe3+ [extracellular space] <-> Fe3+ [periplasm] | several | - | YP_003317838.1 | -
Formate transport via diffusion (extracellular to periplasm) | Formate [extracellular space] <-> Formate [periplasm] | several | - | YP_003317838.1 | -
D-fructose transport via diffusion (extracellular to periplasm) | D-Fructose [extracellular space] <-> D-Fructose [periplasm] | several | - | - | -
Glucose transport via diffusion (extracellular to periplasm) | D-Glucose [extracellular space] <-> D-Glucose [periplasm] | several | - | - | -
D-glucuronat transport via diffusion (extracellular to periplasm) | D-Glucuronate [extracellular space] <-> D-Glucuronate [periplasm] | several | - | YP_003317838.1 | -
L-glutamine transport via diffusion (extracellular to periplasm) | L-Glutamine [extracellular space] <-> L-Glutamine [periplasm] | several | - | - | -
Glycerol transport via diffusion (extracellular to periplasm) | Glycerol [extracellular space] <-> Glycerol [periplasm] | several | - | YP_003317838.1 | -
Glycine transport via diffusion (extracellular to periplasm) | Glycine [extracellular space] <-> Glycine [periplasm] | several | - | - | -
Glutathione transport via diffusion (extracellular to periplasm) | Reduced glutathione [extracellular space] <-> Reduced glutathione [periplasm] | several | - | - | -
H2O transport via diffusion (extracellular to periplasm) | H2O [extracellular space] <-> H2O [periplasm] | several | - | YP_003317838.1 (can also be spontaneous) | -
Hydrogen transport via diffusion (extracellular to periplasm) | H2 [extracellular space] <-> H2 [periplasm] | several | - | YP_003317838.1 | -
L-histidine transport via diffusion (extracellular to periplasm) | L-Histidine [extracellular space] <-> L-Histidine [periplasm] | several | - | - | -
Proton transport via diffusion (extracellular to periplasm) | H+ [extracellular space] <-> H+ [periplasm] | several | - | YP_003317838.1 | -
Hypoxanthine transport via diffusion (extracellular to periplasm) | Hypoxanthine [extracellular space] <-> Hypoxanthine [periplasm] | several | - | YP_003317838.1 | -
L-isoleucine transport via diffusion (extracellular to periplasm) | L-Isoleucine [extracellular space] <-> L-Isoleucine [periplasm] | several | - | YP_003317838.1 | -
Potassium transport via diffusion (extracellular to periplasm) | Potassium [extracellular space] <-> Potassium [periplasm] | several | - | YP_003317838.1 | -
L-alanyl-L-glutamate transport via diffusion (extracellular to periplasm) | L-alanine-L-glutamate [extracellular space] <-> L-alanine-L-glutamate [periplasm] | several | - | - | -
L-leucine transport via diffusion (extracellular to periplasm) | L-Leucine [extracellular space] <-> L-Leucine [periplasm] | several | - | YP_003317838.1 | -
L-lysine transport via diffusion (extracellular to periplasm) | L-Lysine [extracellular space] <-> L-Lysine [periplasm] | several | - | YP_003317838.1 | -
Methanol transport via diffusion (extracellular to periplasm) | Methanol [extracellular space] <-> Methanol [periplasm] | several | - | YP_003317838.1 | -
Magnesium (Mg+2) transport via diffusion (extracellular to periplasm) | Magnesium [extracellular space] <-> Magnesium [periplasm] | several | - | YP_003317838.1 | -
Manganese (Mn+2) transport via diffusion (extracellular to periplasm) | Mn2+ [extracellular space] <-> Mn2+ [periplasm] | several | - | YP_003317838.1 | -
Molybdate transport via diffusion (extracellular to periplasm) | Molybdate [extracellular space] <-> Molybdate [periplasm] | several | - | YP_003317838.1 | -
Nitrious oxide transport via diffusion (extracellular to periplasm) | Nitrous oxide [extracellular space] <-> Nitrous oxide [periplasm] | several | - | - | -
Sodium transport via diffusion (extracellular to periplasm) | Sodium [extracellular space] <-> Sodium [periplasm] | several | - | YP_003317838.1 | -
Ammonia transport via diffusion (extracellular to periplasm) | Ammonium [extracellular space] <-> Ammonium [periplasm] | several | - | YP_003317838.1 (can also be spontaneous) | -
Nickel transport via diffusion (extracellular to periplasm) | Nickel [extracellular space] <-> Nickel [periplasm] | several | - | YP_003317838.1 | -
Nitrite transport via diffusion (extracellular to periplasm) | Nitrite [extracellular space] <-> Nitrite [periplasm] | several | - | YP_003317838.1 | -
Nitrate transport via diffusion (extracellular to periplasm) | Nitrate [extracellular space] <-> Nitrate [periplasm] | several | - | YP_003317838.1 | -
Octanoate transport via diffusion (extracellular to periplasm) | Octanoate (n-C8:0) [extracellular space] <-> Octanoate (n-C8:0) [periplasm] | several | - | - | -
Phosphate transport via diffusion (extracellular to periplasm) | Phosphate [extracellular space] <-> Phosphate [periplasm] | several | - | YP_003317838.1 | -
Propionate transport via diffusion | Propionate (n-C3:0) [extracellular space] <-> Propionate (n-C3:0) [periplasm] | several | - | YP_003317838.1 | -
Pyruvate transport via diffusion (extracellular to periplasm) | Pyruvate [extracellular space] <-> Pyruvate [periplasm] | several | - | YP_003317838.1 | -
L-serine transport via diffusion (extracellular to periplasm) | L-Serine [extracellular space] <-> L-Serine [periplasm] | several | - | - | -
Sulfate transport via diffusion (extracellular to periplasm) | Sulfate [extracellular space] <-> Sulfate [periplasm] | several | - | YP_003317838.1 | -
L-threonine transport via diffusion (extracellular to periplasm) | L-Threonine [extracellular space] <-> L-Threonine [periplasm] | several | - | - | -
L-valine transport via diffusion (extracellular to periplasm) | L-Valine [extracellular space] <-> L-Valine [periplasm] | several | - | YP_003317838.1 | -
Zinc (Zn+2) transport via diffusion (extracellular to periplasm) | Zinc [extracellular space] <-> Zinc [periplasm] | several | - | YP_003317838.1 | -

Subsystem: Transport, Outer Membrane Porin